Organism: Algoriphagus boseongensis. Proteins placed by automatic annotation (unreviewed entries).

Sub-pathway: glycine from L-serine
Step 1 of 1: glycine hydroxymethyltransferase (EC 2.1.2.1). Genes: glyA (DFQ04_1829, A0A4R6T8E9)
  (6R)-5,10-methylene-5,6,7,8-tetrahydrofolate + glycine + H2O = (6S)-5,6,7,8-tetrahydrofolate + L-serine [RHEA:15481]

Pathway: glycine biosynthesis (amino-acid biosynthesis) in Algoriphagus boseongensis.
